AGORA2 Vibrio cholerae A1552: Glyoxylate and dicarboxylate metabolism
Organism: Vibrio cholerae A1552
5 reactions and 7 genes.

- (R)-3-hydroxybutanoyl-CoA(4-) + NADP+ ⇌ Acetoacetyl-CoA + H+ + NADPH in the cytosol. (R)-3-Hydroxybutanoyl-CoA:NADP+ oxidoreductase, encoded by C1H56_RS17775.
- Formate + NAD+ → CO2 + NADH in the cytosol. Formate Dehydrogenase (EC 1.2.1.2), encoded by C1H56_RS06615.
- CoA + H+ + L-malate ⇌ Acetyl-CoA + glyoxylate + H2O in the cytosol. Glyoxylate synthase, reversible (EC 2.3.3.9), encoded by C1H56_RS02515.
- glyoxylate + H2O + NAD+ → 2 H+ + NADH + oxalate(2-) in the cytosol. Glyoxylate Oxidase, encoded by C1H56_RS02915 or C1H56_RS19555 or C1H56_RS08110.
- 2-phosphonatoglycolate(3-) + H2O → glycolate + phosphate in the cytosol. Phosphoglycolate Phosphatase (EC 3.1.3.18), encoded by C1H56_RS12070.

Genes: C1H56_RS17775, C1H56_RS06615, C1H56_RS02915, C1H56_RS19555, C1H56_RS08110, C1H56_RS02515, C1H56_RS12070